Valine, leucine and isoleucine degradation - Lactobacillus gasseri ATCC 33323
KEGG pathway lga00280
Organism: Lactobacillus gasseri ATCC 33323 (Prokaryotes > Bacteria > Bacilli > Lactobacillus)
Projected from a reference pathway through KEGG orthologs, so not all of it need apply to this organism.
Class: Metabolism > Amino acid metabolism

Reactions
- Acetyl-CoA <=> Acetoacetyl-CoA. 2 Acetyl-CoA <=> CoA + Acetoacetyl-CoA (R00238, EC 2.3.1.9). Catalysed by acetyl-CoA C-acetyltransferase: LGAS_1374.
- Acetyl-CoA + Acetoacetyl-CoA => (S)-3-Hydroxy-3-methylglutaryl-CoA. (S)-3-Hydroxy-3-methylglutaryl-CoA + CoA <=> Acetyl-CoA + H2O + Acetoacetyl-CoA (R01978, EC 2.3.3.10). Catalysed by hydroxymethylglutaryl-CoA synthase: LGAS_1372.
